# 6-phosphofructokinase, liver type (ATP-dependent 6-phosphofructokinase, muscle type, Pfkm, UniProt P47857)

Organism: Mus musculus
EC: 2.7.1.11
Copies in the complex: 4

## Reactions catalysed
Fructose 6-phosphate + Adenosine triphosphate => Fructose 1,6-bisphosphate + Adenosine diphosphate

## Function
Catalyzes the phosphorylation of D-fructose 6-phosphate to fructose 1,6-bisphosphate by ATP, the first committing step of glycolysis.